A KEGG organism pathway
Organism: Thermococcus sp. 2319x1 (Prokaryotes > Archaea > Methanobacteriota > Thermococcus)
Projected from a reference pathway through KEGG orthologs, so not all of it need apply to this organism.

## Reaction sequence 1
Step 1: UMP <=> UDP. ATP + UMP <=> ADP + UDP (R00158, EC 2.7.4.22). Catalysed by uridylate kinase: ADU37_CDS05630.
Step 2: UDP <=> UTP. ATP + UDP <=> ADP + UTP (R00156, EC 2.7.4.6). Catalysed by nucleoside-diphosphate kinase: ADU37_CDS04810.
Step 3: UTP => CTP. ATP + UTP + Ammonia <=> ADP + Orthophosphate + CTP (R00571, EC 6.3.4.2). Catalysed by CTP synthase: ADU37_CDS14220. Alternatively: ATP + UTP + L-Glutamine + H2O <=> ADP + Orthophosphate + CTP + L-Glutamate (R00573, EC 6.3.4.2). Catalysed by CTP synthase: ADU37_CDS14220.
Step 4: CTP <=> CDP. ATP + CDP <=> ADP + CTP (R00570, EC 2.7.4.6). Catalysed by nucleoside-diphosphate kinase: ADU37_CDS04810.

## Reaction sequence 2 (genes listed for only part of it)
Step 1: L-Glutamine => Carbamoyl phosphate. Reaction R00575. No gene is listed for this step.
Step 2: Carbamoyl phosphate => N-Carbamoyl-L-aspartate. Carbamoyl phosphate + L-Aspartate <=> Orthophosphate + N-Carbamoyl-L-aspartate (R01397, EC 2.1.3.2). Catalysed by aspartate carbamoyltransferase catalytic subunit: ADU37_CDS03740; aspartate carbamoyltransferase regulatory subunit: ADU37_CDS03730.
Step 3: N-Carbamoyl-L-aspartate <=> (S)-Dihydroorotate. (S)-Dihydroorotate + H2O <=> N-Carbamoyl-L-aspartate (R01993, EC 3.5.2.3). Catalysed by dihydroorotase: ADU37_CDS03720.
Step 4: (S)-Dihydroorotate <=> Orotate. (S)-Dihydroorotate + NAD+ <=> Orotate + H+ + NADH (R01869, EC 1.3.1.14). Catalysed by dihydroorotate dehydrogenase electron transfer subunit: ADU37_CDS03710; dihydroorotate dehydrogenase (NAD+) catalytic subunit: ADU37_CDS03700.
Step 5: Orotate + 5-Phospho-alpha-D-ribose 1-diphosphate <=> Orotidine 5'-phosphate. Orotidine 5'-phosphate + Diphosphate <=> Orotate + 5-Phospho-alpha-D-ribose 1-diphosphate (R01870, EC 2.4.2.10). Catalysed by orotate phosphoribosyltransferase: ADU37_CDS03750.
Step 6: Orotidine 5'-phosphate => UMP. Orotidine 5'-phosphate <=> UMP + CO2 (R00965, EC 4.1.1.23). Catalysed by orotidine-5'-phosphate decarboxylase: ADU37_CDS03690.

## Reaction sequence 3 (genes listed for only part of it)
Step 1: UDP => dUDP. dUDP + Thioredoxin disulfide + H2O <=> Thioredoxin + UDP (R02018, EC 1.17.4.1). Catalysed by ribonucleoside-diphosphate reductase alpha chain: ADU37_CDS13210.
Step 2: dUDP <=> dUTP. ATP + dUDP <=> ADP + dUTP (R02331, EC 2.7.4.6). Catalysed by nucleoside-diphosphate kinase: ADU37_CDS04810.
Step 3: dUTP => dUMP. Reaction R02100. No gene is listed for this step.
Step 4: dUMP => dTMP. 5,10-Methylenetetrahydrofolate + dUMP + NADPH + H+ <=> Tetrahydrofolate + dTMP + NADP+ (R06613, EC 2.1.1.148). Catalysed by thymidylate synthase (FAD): ADU37_CDS15620.
Step 5: dTMP => dTDP. ATP + dTMP <=> ADP + dTDP (R02094, EC 2.7.4.9). Catalysed by dTMP kinase: ADU37_CDS00660.
Step 6: dTDP <=> dTTP. ATP + dTDP <=> ADP + dTTP (R02093, EC 2.7.4.6). Catalysed by nucleoside-diphosphate kinase: ADU37_CDS04810.

## Reaction sequence 4
Step 1: ADP => dADP. dADP + Thioredoxin disulfide + H2O <=> Thioredoxin + ADP (R02017, EC 1.17.4.1). Catalysed by ribonucleoside-diphosphate reductase alpha chain: ADU37_CDS13210.
Step 2: dADP => dATP. ATP + dADP <=> ADP + dATP (R01137, EC 2.7.4.6). Catalysed by nucleoside-diphosphate kinase: ADU37_CDS04810.
Step 3: New starting compound: GDP => dGDP. dGDP + Thioredoxin disulfide + H2O <=> GDP + Thioredoxin (R02019, EC 1.17.4.1). Catalysed by ribonucleoside-diphosphate reductase alpha chain: ADU37_CDS13210.
Step 4: dGDP => dGTP. ATP + dGDP <=> ADP + dGTP (R01857, EC 2.7.4.6). Catalysed by nucleoside-diphosphate kinase: ADU37_CDS04810.
Step 5: New starting compound: CDP => dCDP. dCDP + Thioredoxin disulfide + H2O <=> Thioredoxin + CDP (R02024, EC 1.17.4.1). Catalysed by ribonucleoside-diphosphate reductase alpha chain: ADU37_CDS13210.
Step 6: dCDP <=> dCTP. ATP + dCDP <=> ADP + dCTP (R02326, EC 2.7.4.6). Catalysed by nucleoside-diphosphate kinase: ADU37_CDS04810.
Step 7: New starting compound: UDP => dUDP. Reaction R02018 (ADU37_CDS13210), as in step 1 of reaction sequence 3.
Step 8: dUDP <=> dUTP. Reaction R02331 (ADU37_CDS04810), as in step 2 of reaction sequence 3.

## Further reactions
Uracil => UMP. UMP + Diphosphate <=> Uracil + 5-Phospho-alpha-D-ribose 1-diphosphate (R00966, EC 2.4.2.9). Catalysed by uracil phosphoribosyltransferase: ADU37_CDS12470.
UMP => Uridine. UMP + H2O <=> Uridine + Orthophosphate (R00963, EC 3.1.3.5). Catalysed by 5'/3'-nucleotidase: ADU37_CDS14710.
UMP => Uracil. UMP + Orthophosphate <=> Uracil + D-Ribose 1,5-bisphosphate (R10838, EC 2.4.2.57). Catalysed by AMP phosphorylase: ADU37_CDS06780.
Uridine <=> Uracil. Uridine + Orthophosphate <=> Uracil + alpha-D-Ribose 1-phosphate (R01876, EC 2.4.2.3). Catalysed by uridine phosphorylase: ADU37_CDS03280.
dUMP => dUDP. ATP + dUMP <=> ADP + dUDP (R02098, EC 2.7.4.9). Catalysed by dTMP kinase: ADU37_CDS00660.
dUMP => Deoxyuridine. dUMP + H2O <=> Deoxyuridine + Orthophosphate (R02102, EC 3.1.3.5). Catalysed by 5'/3'-nucleotidase: ADU37_CDS14710.
Deoxyuridine => dUMP. ATP + Deoxyuridine <=> ADP + dUMP (R02099, EC 2.7.1.21). Catalysed by thymidine kinase: ADU37_CDS16570.
Deoxyuridine <=> Uracil. Deoxyuridine + Orthophosphate <=> Uracil + 2-Deoxy-D-ribose 1-phosphate (R02484, EC 2.4.2.3). Catalysed by uridine phosphorylase: ADU37_CDS03280.
dTMP => Thymidine. dTMP + H2O <=> Thymidine + Orthophosphate (R01569, EC 3.1.3.5). Catalysed by 5'/3'-nucleotidase: ADU37_CDS14710.
Thymidine => dTMP. ATP + Thymidine <=> ADP + dTMP (R01567, EC 2.7.1.21). Catalysed by thymidine kinase: ADU37_CDS16570.
dTTP => dTMP. dTTP + H2O <=> dTMP + Diphosphate (R11323, EC 3.6.1.-). Catalysed by nucleoside triphosphate pyrophosphatase: ADU37_CDS15370.
UTP => UMP. UTP + H2O <=> UMP + Diphosphate (R00662, EC 3.6.1.-). Catalysed by nucleoside triphosphate pyrophosphatase: ADU37_CDS15370.
UTP => dUTP. UTP + Formate <=> dUTP + CO2 + H2O (R11635, EC 1.1.98.6). Catalysed by ribonucleoside-triphosphate reductase (formate): ADU37_CDS11140.
CTP => CMP. CTP + H2O <=> CMP + Diphosphate (R00515, EC 3.6.1.-). Catalysed by nucleoside triphosphate pyrophosphatase: ADU37_CDS15370.
CMP => Cytidine. CMP + H2O <=> Cytidine + Orthophosphate (R00511, EC 3.1.3.5). Catalysed by 5'/3'-nucleotidase: ADU37_CDS14710.
CMP <=> CDP. ATP + CMP <=> ADP + CDP (R00512, EC 2.7.4.25). Catalysed by CMP/dCMP kinase: ADU37_CDS02490.
CMP => Cytosine. CMP + Orthophosphate <=> Cytosine + D-Ribose 1,5-bisphosphate (R10837, EC 2.4.2.57). Catalysed by AMP phosphorylase: ADU37_CDS06780.
dCMP => dUMP. dCMP + H2O <=> dUMP + Ammonia (R01663, EC 3.5.4.12). Catalysed by dCMP deaminase: ADU37_CDS06090.
dCMP => Deoxycytidine. dCMP + H2O <=> Deoxycytidine + Orthophosphate (R01664, EC 3.1.3.5). Catalysed by 5'/3'-nucleotidase: ADU37_CDS14710.
dCMP <=> dCDP. ATP + dCMP <=> ADP + dCDP (R01665, EC 2.7.4.25). Catalysed by CMP/dCMP kinase: ADU37_CDS02490.
2'-Deoxy-5-hydroxymethylcytidine-5'-diphosphate => 2'-Deoxy-5-hydroxymethylcytidine-5'-triphosphate. 2'-Deoxy-5-hydroxymethylcytidine-5'-diphosphate + ATP <=> 2'-Deoxy-5-hydroxymethylcytidine-5'-triphosphate + ADP (R00139, EC 2.7.4.6). Catalysed by nucleoside-diphosphate kinase: ADU37_CDS04810.
dCTP => dUTP. dCTP + H2O <=> dUTP + Ammonia (R02325, EC 3.5.4.13). Catalysed by dCTP deaminase: ADU37_CDS03160.
CTP => dCTP. CTP + Formate <=> dCTP + CO2 + H2O (R11636, EC 1.1.98.6). Catalysed by ribonucleoside-triphosphate reductase (formate): ADU37_CDS11140.
3'-UMP => Uridine. 3'-UMP + H2O <=> Uridine + Orthophosphate (R01877, EC 3.1.3.6). Catalysed by 5'/3'-nucleotidase: ADU37_CDS14710.
3'-CMP => Cytidine. 3'-CMP + H2O <=> Cytidine + Orthophosphate (R02370, EC 3.1.3.6). Catalysed by 5'/3'-nucleotidase: ADU37_CDS14710.

This pathway is Pyrimidine metabolism - Thermococcus sp. 2319x1.
KEGG pathway thv00240
Class: Metabolism > Nucleotide metabolism

## Modules complete in this genome
Pyrimidine ribonucleotide biosynthesis, UMP => UDP/UTP,CDP/CTP (M00052)
Pentose bisphosphate pathway (nucleoside degradation), archaea, nucleoside/NMP => 3-PGA/glycerone phosphate (M00968)
